Pantothenate and CoA biosynthesis - Scrofimicrobium appendicitidis
KEGG pathway sapp00770
Organism: Scrofimicrobium appendicitidis (Prokaryotes > Bacteria > Actinomycetota > Scrofimicrobium)
The steps and any description are KEGG's general ones. This genome's genes are matched to them by orthology.
Only part of this genome's gene assignments is listed here.
Class: Metabolism > Metabolism of cofactors and vitamins

[Coenzyme A biosynthesis, pantothenate => CoA (module M00120, complete in this genome)]
1. Pantothenate => D-4'-Phosphopantothenate. ATP + Pantothenate <=> ADP + D-4'-Phosphopantothenate (R03018, EC 2.7.1.33). Catalysed by type I pantothenate kinase: coaA (SAC06_08215).
2. D-4'-Phosphopantothenate => (R)-4'-Phosphopantothenoyl-L-cysteine. Reaction R04230 or R04231.
3. (R)-4'-Phosphopantothenoyl-L-cysteine => Pantetheine 4'-phosphate. Reaction R03269.
4. Pantetheine 4'-phosphate <=> Dephospho-CoA. ATP + Pantetheine 4'-phosphate <=> Diphosphate + Dephospho-CoA (R03035, EC 2.7.7.3). Catalysed by pantetheine-phosphate adenylyltransferase: coaD (SAC06_06695).
5. Dephospho-CoA => CoA. ATP + Dephospho-CoA <=> ADP + CoA (R00130, EC 2.7.1.24). Catalysed by dephospho-CoA kinase: coaE (SAC06_06005).

[Pantothenate biosynthesis, valine/L-aspartate => pantothenate (module M00119, partly present)]
1. L-Valine <=> 3-Methyl-2-oxobutanoic acid. L-Valine + 2-Oxoglutarate <=> 3-Methyl-2-oxobutanoic acid + L-Glutamate (R01214, EC 2.6.1.42). Catalysed by branched-chain amino acid aminotransferase: SAC06_07690.
2. 3-Methyl-2-oxobutanoic acid => 2-Dehydropantoate. 5,10-Methylenetetrahydrofolate + 3-Methyl-2-oxobutanoic acid + H2O <=> Tetrahydrofolate + 2-Dehydropantoate (R01226, EC 2.1.2.11). Catalysed by 3-methyl-2-oxobutanoate hydroxymethyltransferase: panB (SAC06_04625).
3. 2-Dehydropantoate <=> (R)-Pantoate. Reaction R02472.
4. New starting compound: L-Aspartate => beta-Alanine. L-Aspartate <=> beta-Alanine + CO2 (R00489, EC 4.1.1.11). Catalysed by aspartate 1-decarboxylase: panD (SAC06_01595).
5. (R)-Pantoate + beta-Alanine => Pantothenate. ATP + (R)-Pantoate + beta-Alanine <=> AMP + Diphosphate + Pantothenate (R02473, EC 6.3.2.1). Catalysed by pantoate--beta-alanine ligase: panC (SAC06_01590).

[Further reactions]
- Pyruvate => (S)-2-Acetolactate. (S)-2-Acetolactate + CO2 <=> 2 Pyruvate (R00226, EC 2.2.1.6). Catalysed by acetolactate synthase I/III small subunit: ilvN (SAC06_07705).
- (S)-2-Acetolactate => (R)-2,3-Dihydroxy-3-methylbutanoate. (R)-2,3-Dihydroxy-3-methylbutanoate + NADP+ <=> (S)-2-Acetolactate + NADPH + H+ (R04439, EC 1.1.1.86). Catalysed by ketol-acid reductoisomerase: ilvC (SAC06_07700).
- (R)-2,3-Dihydroxy-3-methylbutanoate => 3-Methyl-2-oxobutanoic acid. (R)-2,3-Dihydroxy-3-methylbutanoate <=> 3-Methyl-2-oxobutanoic acid + H2O (R04441, EC 4.2.1.9). Catalysed by dihydroxy-acid dehydratase: ilvD (SAC06_07680).
- Pantetheine => Pantetheine 4'-phosphate. ATP + Pantetheine <=> ADP + Pantetheine 4'-phosphate (R02971, EC 2.7.1.33). Catalysed by type I pantothenate kinase: coaA.
- N-((R)-Pantothenoyl)-L-cysteine => (R)-4'-Phosphopantothenoyl-L-cysteine. ATP + N-((R)-Pantothenoyl)-L-cysteine <=> ADP + (R)-4'-Phosphopantothenoyl-L-cysteine (R04391, EC 2.7.1.33). Catalysed by type I pantothenate kinase: coaA.

[Modules complete in this genome]
- Valine/isoleucine biosynthesis, pyruvate => valine / 2-oxobutanoate => isoleucine (M00019)
- Coenzyme A biosynthesis, pantothenate => CoA (M00120)
